Nucleotide metabolism > purines > GMP biosynthesis
Oryza brachyantha, MapMan bin assignment (PLAZA 5.0)

Identifier: 6.1.2
Parent bin: Nucleotide metabolism > purines
Child terms with annotated genes: Nucleotide metabolism > purines > GMP biosynthesis > AMP deaminase activities (3); Nucleotide metabolism > purines > GMP biosynthesis > IMP dehydrogenase (IMPDH) (1); Nucleotide metabolism > purines > GMP biosynthesis > GMP synthetase (GMPS) (1)

Nucleotide metabolism > purines > GMP biosynthesis > AMP deaminase activities (3):
LOC102701561, LOC102720813, OB05G20990

Nucleotide metabolism > purines > GMP biosynthesis > IMP dehydrogenase (IMPDH) (1):
LOC102720587

Nucleotide metabolism > purines > GMP biosynthesis > GMP synthetase (GMPS) (1):
- OB08G19400
